Pathway: Cyanoamino acid metabolism - Flavobacterium litorale
KEGG pathway flo00460
Organism: Flavobacterium litorale (Prokaryotes > Bacteria > Bacteroidota > Flavobacterium)
Derived from the reference map by orthology, which does not show that the pathway is active here.
Class: Metabolism > Metabolism of other amino acids

Reactions:
* alpha-Aminopropiononitrile => Alanine. alpha-Aminopropiononitrile + 2 H2O <=> Alanine + Ammonia (R03542, EC 3.5.5.1). Catalysed by nitrilase: K1I41_09580.
* gamma-Amino-gamma-cyanobutanoate => Glutamate. gamma-Amino-gamma-cyanobutanoate + 2 H2O <=> Glutamate + Ammonia (R01887, EC 3.5.5.1). Catalysed by nitrilase: K1I41_09580.
* L-Asparagine => L-Aspartate. L-Asparagine + H2O <=> L-Aspartate + Ammonia (R00485, EC 3.5.1.1). Catalysed by L-asparaginase: K1I41_05120.
* Glycine <=> L-Serine. 5,10-Methylenetetrahydrofolate + Glycine + H2O <=> Tetrahydrofolate + L-Serine (R00945, EC 2.1.2.1). Catalysed by glycine hydroxymethyltransferase: K1I41_10885.
